Amino acid metabolism > biosynthesis > glutamate family > glutamate-derived amino acids > ornithine > N2-acetylornithine deacetylase
Olea europaea, MapMan bin assignment (PLAZA 5.0)

Identifier: 4.1.1.1.1.6
Parent bin: Amino acid metabolism > biosynthesis > glutamate family > glutamate-derived amino acids > ornithine

Genes assigned to this bin (1):
- Oeu006991.2
